Organism: Brassica rapa
Source: MapMan bin assignment (PLAZA 5.0)

Genes assigned to this bin (3):
- BraA01t01821Z
- BraA01t03927Z
- BraA02t06134Z

MapMan bin: Vesicle trafficking > post-Golgi trafficking > vesicle tethering > RAB-GTPase membrane association > RAB-GDI displacement factor (GDF) activities > H-class Rab-GDF protein
Identifier: 22.3.4.4.3.3
Parent bin: Vesicle trafficking > post-Golgi trafficking > vesicle tethering > RAB-GTPase membrane association > RAB-GDI displacement factor (GDF) activities
